Molybdopterin biosynthesis in Craterilacuibacter sinensis

Class: Cofactor biosynthesis. Proteins placed by automatic annotation (unreviewed entries).

Member: molybdopterin synthase (EC 2.8.1.12). Genes: GQF02_08575 (A0A845BL14)
  2 [molybdopterin-synthase sulfur-carrier protein]-C-terminal-Gly-aminoethanethioate + cyclic pyranopterin phosphate + H2O = molybdopterin + 2 [molybdopterin-synthase sulfur-carrier protein]-C-terminal Gly-Gly + 2 H(+) [RHEA:26333]
Member: molybdopterin adenylyltransferase (EC 2.7.7.75). Genes: GQF02_08590 (A0A845BPC7)
  molybdopterin + ATP + H(+) = adenylyl-molybdopterin + diphosphate [RHEA:31331]
Member: molybdopterin molybdotransferase (EC 2.10.1.1). Genes: GQF02_08585 (A0A845BK00)
  adenylyl-molybdopterin + molybdate = Mo-molybdopterin + AMP + H(+) [RHEA:35047]
Member: GTP 3',8-cyclase (EC 4.1.99.22). Genes: moaA (GQF02_09920, A0A845BM23), moaA (GQF02_11240, A0A845BSM6)
  GTP + AH2 + S-adenosyl-L-methionine = (8S)-3',8-cyclo-7,8-dihydroguanosine 5'-triphosphate + 5'-deoxyadenosine + L-methionine + A + H(+) [RHEA:49576]
Member: cyclic pyranopterin monophosphate synthase (EC 4.6.1.17). Genes: moaC (GQF02_08560, A0A845BL57)
  (8S)-3',8-cyclo-7,8-dihydroguanosine 5'-triphosphate = cyclic pyranopterin phosphate + diphosphate [RHEA:49580]
